Protein biosynthesis > aminoacyl-tRNA synthetase activities > alanine-tRNA ligase
Marchantia polymorpha, MapMan bin assignment (MapMan store resource 538)

Identifier: 17.2.1
Parent bin: Protein biosynthesis > aminoacyl-tRNA synthetase activities

Genes assigned to this bin (1):
- mapoly0065s0015
